Fatty acid biosynthesis in Gillisia hiemivivida

Class: Lipid metabolism. Proteins placed by automatic annotation (unreviewed entries).

Member: beta-ketoacyl-[acyl-carrier-protein] synthase III (EC 2.3.1.180). Genes: fabH (ES724_13770, A0A5C6ZRQ5), fabH (ES724_00090, A0A5C7A3R4)
  malonyl-[ACP] + acetyl-CoA + H(+) = 3-oxobutanoyl-[ACP] + CO2 + CoA [RHEA:12080]
Member: 3-oxoacyl-[acyl-carrier-protein] reductase (EC 1.1.1.100). Genes: fabG (ES724_11340, A0A5C6ZTD9)
  a (3R)-hydroxyacyl-[ACP] + NADP(+) = a 3-oxoacyl-[ACP] + NADPH + H(+) [RHEA:17397]
Member: beta-ketoacyl-[acyl-carrier-protein] synthase I (EC 2.3.1.41); beta-ketoacyl-[acyl-carrier-protein] synthase II (EC 2.3.1.179). Genes: fabF (ES724_09820, A0A5C6ZUC3)
  a fatty acyl-[ACP] + malonyl-[ACP] + H(+) = a 3-oxoacyl-[ACP] + holo-[ACP] + CO2 [RHEA:22836]
  (9Z)-hexadecenoyl-[ACP] + malonyl-[ACP] + H(+) = 3-oxo-(11Z)-octadecenoyl-[ACP] + holo-[ACP] + CO2 [RHEA:55040]
Other members. Genes: acpP (ES724_09815, A0A5C6ZXB3), accB (ES724_00085, A0A5C6ZXM8)
